KBase model GCF_000015145.1: Glycine, serine and threonine metabolism
Organism: Hyperthermus butylicus DSM 5456
12 reactions and 14 genes.
The model file names no subsystems; reactions are grouped by the subsystem or pathway that their identifiers have in BiGG, VMH, KEGG or MetaCyc, so a group may be only a fragment of its pathway.

- ATP + L-Aspartate ⇌ ADP + 4-Phospho-L-aspartate in the cytosol. ATP:L-aspartate 4-phosphotransferase (EC 2.7.2.4), encoded by HBUT_RS08100.
- NADPH + H+ + 4-Phospho-L-aspartate → NADP + Phosphate + L-Aspartate4-semialdehyde in the cytosol. L-Aspartate-4-semialdehyde:NADP+ oxidoreductase (phosphorylating) (EC 1.2.1.11), no gene assigned.
- ATP + Glycerate ⇌ ADP + H+ + 3-Phosphoglycerate in the cytosol. ATP:(R)-glycerate 3-phosphotransferase (EC 2.7.1.31), encoded by HBUT_RS01205.
- ATP + L-Homoserine ⇌ ADP + H+ + O-Phospho-L-homoserine in the cytosol. ATP:L-homoserine O-phosphotransferase (EC 2.7.1.39), encoded by HBUT_RS04280 and HBUT_RS04285 and HBUT_RS02035.
- H2O + O-Phospho-L-homoserine → Phosphate + L-Threonine in the cytosol. O-phospho-L-homoserine phosphate-lyase (adding water;L-threonine-forming) (EC 4.2.3.1, 4.2.99.2), encoded by HBUT_RS05400 and HBUT_RS04040.
- L-Threonine → NH3 + 2-Oxobutyrate in the cytosol. L-threonine ammonia-lyase (2-oxobutanoate-forming) (EC 4.3.1.19), encoded by ilvA.
- H2O + phosphoserine → Phosphate + L-Serine in the cytosol. O-phospho-L-serine phosphohydrolase (EC 3.1.3.3), encoded by HBUT_RS02040 and HBUT_RS05680.
- H2O + Glycine + 5-10-Methylenetetrahydrofolate ⇌ L-Serine + Tetrahydrofolate in the cytosol. 5,10-Methylenetetrahydrofolate:glycine hydroxymethyltransferase (EC 2.1.2.1), encoded by glyA.
- Tetrahydrofolate + S-Aminomethyldihydrolipoylprotein → NH3 + 5-10-Methylenetetrahydrofolate + Dihydrolipolprotein in the cytosol. S-aminomethyldihydrolipoylprotein:(6S)-tetrahydrofolate aminomethyltransferase (ammonia-forming) (EC 2.1.2.10), encoded by gcvH and gcvT.
- NAD + Dihydrolipolprotein ⇌ NADH + H+ + Lipoylprotein in the cytosol. dihydrolipoylprotein:NAD+ oxidoreductase (EC 1.8.1.4), encoded by gcvH or (gcvH and gcvPB).
- Glycine + H+ + Lipoylprotein → CO2 + S-Aminomethyldihydrolipoylprotein in the cytosol. glycine:lipoylprotein oxidoreductase (decarboxylating and acceptor-aminomethylating) (EC 1.4.4.2), encoded by gcvPB.
- NH3 + Pyruvate → L-Serine in the cytosol. L-serine ammonia-lyase (EC 4.2.1.13, 4.3.1.17, 4.3.1.19), no gene assigned.

Genes: gcvH, gcvPB, HBUT_RS08100, HBUT_RS01205, glyA, ilvA, HBUT_RS04280, HBUT_RS04285, HBUT_RS02035, HBUT_RS02040, HBUT_RS05680, HBUT_RS05400, HBUT_RS04040, gcvT